# Phosphonate and phosphinate metabolism - Streptomyces niveus
KEGG pathway snw00440
Organism: Streptomyces niveus (Prokaryotes > Bacteria > Actinomycetota > Streptomyces)
Projected from a reference pathway through KEGG orthologs, so not all of it need apply to this organism.
Class: Metabolism > Metabolism of other amino acids

Natural products containing carbon-phosphorous bonds, so-called C-P compounds, are derivatives of phosphonate and phosphinate with substitution of alkyl group for hydrogen of phosphorus-hydrogen bonds. C-P compounds have been found in many organisms, but only protists and bacteria, mostly Actinobacteria, have biosynthetic capacity. A common reaction in the biosynthetic pathway is C-P bond forming reaction from phosphoenolpyruvate (PEP) to phosphonopyruvate (PnPy) catalyzed by PEP phosphomutase. 2-Aminoethylphosphonate (AEP) is the most abundant C-P compound in the natural world. AEP derivatives include phosphonoprotein, phosphonoglycan, and phosphonolipid. Other known C-P compounds are bioactive substances used in medicine (antibiotics) and agriculture (herbicide) such as fosfomycin, FR-33289, rhizocticin, and bialaphos.

Reactions:
- Demethylphosphinothricin => N-Acetyldemethylphosphinothricin. Demethylphosphinothricin + Acetyl-CoA <=> N-Acetyldemethylphosphinothricin + CoA (R08871, EC 2.3.1.183). Catalysed by phosphinothricin acetyltransferase: BBN63_20220.
- L-Phosphinothricin => N-Acetylphosphinothricin. Acetyl-CoA + L-Phosphinothricin <=> CoA + N-Acetylphosphinothricin (R08938, EC 2.3.1.183). Catalysed by phosphinothricin acetyltransferase: BBN63_20220.
